Exopolysaccharide biosynthesis - Streptomyces harbinensis
KEGG pathway shar00543
Organism: Streptomyces harbinensis (Prokaryotes > Bacteria > Actinomycetota > Streptomyces)
Derived from the reference map by orthology, which does not show that the pathway is active here.
Class: Metabolism > Glycan biosynthesis and metabolism

Extracellular polysaccharides or exopolysaccharides (EPS) are diverse macromolecules synthesized by microorganisms and secreted into the surrounding environment. Major parts of biofilms for bacterial communities are formed by exopolysaccharides, such as colonic acid, alginate, Psl polysaccharide, poly-N-acetyl-glucosamine and vibrio polysaccharide. Other examples of EPSs include amylovoran and stewartan in plant-pathogenic bacteria, as well as industrially used xanthan.

[Genes]
  HUT13_06785: glycosyltransferase [K03208]
  HUT13_20530: undecaprenyl/decaprenyl-phosphate alpha-N-acetylglucosaminyl 1-phosphate transferase [K02851; EC 2.7.8.33, 2.7.8.35]
  HUT13_01145: serine acetyltransferase [K00640; EC 2.3.1.30]
